Urea cycle in Propithecus coquereli

Class: Nitrogen metabolism. Proteins placed by automatic annotation (unreviewed entries).

Sub-pathway: L-citrulline from L-ornithine and carbamoyl phosphate
Step 1 of 1: ornithine carbamoyltransferase (EC 2.1.3.3). Genes: ENSPCOG00000021444.1 (A0A2K6FYH8)
  carbamoyl phosphate + L-ornithine = L-citrulline + phosphate + H(+) [RHEA:19513]

Sub-pathway: (N(omega)-L-arginino)succinate from L-aspartate and L-citrulline
Step 1 of 1: argininosuccinate synthase (EC 6.3.4.5). Genes: ENSPCOG00000016448.1 (A0A2K6F7S2)
  L-citrulline + L-aspartate + ATP = 2-(N(omega)-L-arginino)succinate + AMP + diphosphate + H(+) [RHEA:10932]

Sub-pathway: L-arginine and fumarate from (N(omega)-L-arginino)succinate
Step 1 of 1: argininosuccinate lyase (EC 4.3.2.1). Genes: ENSPCOG00000017582.1 (A0A2K6FDN6), ENSPCOG00000027340.1 (A0A2K6GSV7)
  2-(N(omega)-L-arginino)succinate = fumarate + L-arginine [RHEA:24020]

Sub-pathway: L-ornithine and urea from L-arginine
Step 1 of 1: arginase (EC 3.5.3.1). Genes: ENSPCOG00000011282.1 (A0A2K6EPV3), ENSPCOG00000025170.1 (A0A2K6GHV6)
  L-arginine + H2O = urea + L-ornithine [RHEA:20569]
